# Microcystis aeruginosa 1339

Carbohydrate-active enzymes of this genome, by CAZy family (locus or protein name [GenBank protein]).
Taxonomy ID: 3113711
Lineage: cellular organisms; Bacteria; Bacillati; Cyanobacteriota/Melainabacteria group; Cyanobacteriota; Cyanophyceae; Oscillatoriophycideae; Chroococcales; Microcystaceae; Microcystis; Microcystis aeruginosa
Glycoside Hydrolases (GH) in 21 proteins; GlycosylTransferases (GT) in 97 proteins; Carbohydrate Esterases (CE) in 2 proteins; Carbohydrate-Binding Modules (CBM) in 7 proteins

GH3
  VQZ30_08320 [WZL86799.1]
GH10
  VQZ30_05565 [WZL86310.1]
GH13
  VQZ30_07260 [WZL87433.1]
GH23
  VQZ30_01605 [WZL85615.1]
GH24
  VQZ30_17580 [WZL84402.1]
GH31
  VQZ30_17980 [WZL84468.1]
  VQZ30_06975 [WZL86556.1]
GH38
  VQZ30_16500 [WZL84203.1]
GH57
  VQZ30_21980 [WZL85183.1]
  VQZ30_08735 [WZL86877.1]
  VQZ30_07485 [WZL86643.1]
GH77
  VQZ30_12715 (MalQ) [WZL83527.1]
GH88
  VQZ30_09495 [WZL87015.1]
GH102
  VQZ30_04775 [WZL86178.1]
GH116
  VQZ30_09245 [WZL86972.1]
GH133
  VQZ30_06325 [WZL86442.1]
GHnc
  VQZ30_07515 [WZL86649.1]
  VQZ30_12290 [WZL83450.1]
GT1
  VQZ30_05985 [WZL86384.1]
  VQZ30_08410 [WZL86815.1]
GT2
  VQZ30_09990 [WZL87104.1]
  VQZ30_03665 [WZL85973.1]
  VQZ30_21250 [WZL85058.1]
  VQZ30_06860 [WZL86535.1]
  VQZ30_14595 [WZL83861.1]
  VQZ30_05180 [WZL86249.1]
  VQZ30_14605 [WZL83863.1]
  VQZ30_21180 [WZL85045.1]
  VQZ30_20140 [WZL84862.1]
  VQZ30_19220 [WZL84697.1]
  VQZ30_20160 (HpsN) [WZL84865.1]
  VQZ30_15820 [WZL84082.1]
  VQZ30_05975 [WZL86382.1]
  VQZ30_15830 [WZL84084.1]
  VQZ30_21920 [WZL85173.1]
  VQZ30_15780 [WZL84075.1]
  VQZ30_05065 [WZL86229.1]
  VQZ30_14645 [WZL83870.1]
  VQZ30_09600 [WZL87034.1]
  VQZ30_10000 [WZL87106.1]
  VQZ30_08680 [WZL86866.1]
  VQZ30_00220 [WZL85366.1]
  VQZ30_00625 [WZL85439.1]
  VQZ30_08695 [WZL86869.1]
  VQZ30_12145 [WZL83424.1]
  VQZ30_01315 [WZL85561.1]
  VQZ30_07505 [WZL86647.1]
  VQZ30_14640 [WZL83869.1]
  VQZ30_13050 [WZL83585.1]
  VQZ30_17500 [WZL84388.1]
  VQZ30_00610 [WZL85436.1]
  VQZ30_08675 [WZL86865.1]
  VQZ30_14600 [WZL83862.1]
  VQZ30_15205 [WZL83974.1]
  VQZ30_13190 [WZL87479.1]
GT2+GT2
  VQZ30_14650 (fragment) [WZL83871.1]
GT2+GT4
  VQZ30_07105 (fragment) [WZL86581.1]
GT2+GTnc
  VQZ30_19425 [WZL84733.1]
GT4
  VQZ30_15005 (HpsP) [WZL83938.1]
  VQZ30_04115 [WZL86058.1]
  VQZ30_17015 [WZL84296.1]
  VQZ30_17250 [WZL84339.1]
  VQZ30_14620 [WZL83865.1]
  VQZ30_02365 [WZL85743.1]
  VQZ30_18175 [WZL84503.1]
  VQZ30_03640 [WZL85969.1]
  VQZ30_16985 [WZL84290.1]
  VQZ30_14585 [WZL83859.1]
  VQZ30_04680 [WZL86159.1]
  VQZ30_04685 [WZL86160.1]
  VQZ30_01280 [WZL87558.1]
  VQZ30_04110 [WZL86057.1]
  VQZ30_16590 [WZL84217.1]
  VQZ30_03160 [WZL85885.1]
  VQZ30_00620 [WZL85438.1]
  VQZ30_08610 [WZL86852.1]
  VQZ30_09860 [WZL87081.1]
  VQZ30_01430 [WZL85583.1]
  VQZ30_20165 (HpsO) [WZL84866.1]
  VQZ30_08690 [WZL86868.1]
  VQZ30_14545 [WZL83852.1]
  VQZ30_17230 [WZL84336.1]
GT5
  VQZ30_06670 (GlgA) [WZL86502.1]
  VQZ30_11735 (GlgA) [WZL83351.1]
GT8
  VQZ30_06135 [WZL86411.1]
GT9
  VQZ30_01055 [WZL85514.1]
GT19
  VQZ30_18220 (LpxB) [WZL84512.1]
GT22
  VQZ30_15800 [WZL87500.1]
GT26
  VQZ30_19485 [WZL84745.1]
  VQZ30_04140 [WZL86063.1]
GT28
  VQZ30_13470 (MurG) [WZL83655.1]
GT35
  VQZ30_08240 [WZL86784.1]
  VQZ30_07735 [WZL86691.1]
GT39
  VQZ30_17550 [WZL84396.1]
GT41
  VQZ30_15620 [WZL84050.1]
  VQZ30_20330 [WZL84894.1]
  VQZ30_20320 [WZL84892.1]
  VQZ30_20335 [WZL84895.1]
  VQZ30_19130 [WZL84679.1]
  VQZ30_20755 [WZL84965.1]
  VQZ30_20325 [WZL84893.1]
GT51
  VQZ30_15740 [WZL84068.1]
  VQZ30_15140 [WZL83963.1]
  VQZ30_08855 [WZL86900.1]
GT119
  VQZ30_04095 (RodA) [WZL86054.1]
  VQZ30_08335 [WZL86802.1]
GT121
  VQZ30_16680 [WZL84232.1]
GTnc
  VQZ30_08315 [WZL86798.1]
  VQZ30_14540 [WZL83851.1]
  VQZ30_12000 [WZL83398.1]
  VQZ30_14465 [WZL83838.1]
  VQZ30_01910 [WZL85670.1]
  VQZ30_06470 [WZL86468.1]
CE9
  VQZ30_14165 (NagA) [WZL83783.1]
CE11
  VQZ30_01160 (LpxC) [WZL85534.1]
CBM13
  VQZ30_18940 [WZL84645.1]
CBM48+GH13
  VQZ30_00120 (GlgX) [WZL85348.1]
  VQZ30_12685 (GlgB) [WZL83521.1]
  VQZ30_15505 [WZL84029.1]
CBM50
  VQZ30_11990 [WZL87467.1]
  VQZ30_20100 [WZL84854.1]
CBM50+CBM50
  VQZ30_05005 [WZL86218.1]